Organism: Schrenkiella parvula
Source: MapMan bin assignment (PLAZA 5.0)

Plastidial (3):
Sp7g28450, Sp4g23010, Sp1g27880

Endoplasmic reticulum (13):
Sp1g33940, Sp4g20430, Sp5g30150, Sp1g00710, Sp4g23820, Sp3g06630, Sp7g33030, Sp6g22200, Sp3g16950, Sp1g37980, Sp5g04980, Sp6g36820, Sp3g09660

Mitochondrial lysophosphatidate (3):
Sp1g05280, Sp6g01830, Sp1g01470

Diacylglycerol kinase (8):
Sp2g09760 Sp2g26840 Sp3g32220 Sp3g34170 Sp6g19380 Sp6g35040 Sp7g26080 Sp7g28210

Lyso-glycerophospholipid acyltransferase (2):
Sp5g33750, SpUn0074_0060

MapMan bin: Lipid metabolism > glycerolipid biosynthesis > phosphatidate
Identifier: 5.2.1
Parent bin: Lipid metabolism > glycerolipid biosynthesis
Child terms with annotated genes: Lipid metabolism > glycerolipid biosynthesis > phosphatidate > plastidial phosphatidate biosynthesis (3); Lipid metabolism > glycerolipid biosynthesis > phosphatidate > endoplasmic reticulum phosphatidate biosynthesis (13); Lipid metabolism > glycerolipid biosynthesis > phosphatidate > mitochondrial lysophosphatidate biosynthesis (3); Lipid metabolism > glycerolipid biosynthesis > phosphatidate > diacylglycerol kinase (8); Lipid metabolism > glycerolipid biosynthesis > phosphatidate > lyso-glycerophospholipid acyltransferase (2)
